A KEGG organism pathway
Organism: Gloeothece verrucosa (Prokaryotes > Bacteria > Cyanobacteriota > Gloeothece)
Derived from the reference map by orthology, which does not show that the pathway is active here.

## Reactions
Homogentisate => 4-Maleylacetoacetate. Homogentisate + Oxygen <=> 4-Maleylacetoacetate (R02519, EC 1.13.11.5). Catalysed by homogentisate 1,2-dioxygenase: Cyan7822_0570.
4-Fumarylacetoacetate => Fumarate + Acetoacetate. Acetoacetate + Fumarate <=> 4-Fumarylacetoacetate + H2O (R01364, EC 3.7.1.2). Catalysed by fumarylacetoacetase: Cyan7822_0573.
Acrylamide => Acrylic acid. Acrylic acid + Ammonia <=> Acrylamide + H2O (R05551, EC 3.5.1.4). Catalysed by amidase: Cyan7822_4763.
2-Phenylacetamide => Phenylacetic acid. 2-Phenylacetamide + H2O <=> Phenylacetic acid + Ammonia (R02540, EC 3.5.1.4). Catalysed by amidase: Cyan7822_4763.

This pathway is Styrene degradation - Gloeothece verrucosa.
KEGG pathway cyj00643
Class: Metabolism > Xenobiotics biodegradation and metabolism
